Capsule polysaccharide biosynthesis in Loigolactobacillus rennini DSM 20253

Class: Capsule biogenesis. Proteins placed by automatic annotation (unreviewed entries).

Member: non-specific protein-tyrosine kinase (EC 2.7.10.2). Genes: FC24_GL000186 (A0A0R2CS56), FC24_GL000003 (A0A0R2D7Z0)
  L-tyrosyl-[protein] + ATP = O-phospho-L-tyrosyl-[protein] + ADP + H(+) [RHEA:10596]
